Peroxisomal fatty acid beta-oxidation in Penicilliopsis zonata CBS 506.65

Class: Lipid metabolism. Proteins placed by automatic annotation (unreviewed entries).

Member: acyl-CoA oxidase (EC 1.3.3.6). Genes: ASPZODRAFT_76351 (A0A1L9S683)
  a 2,3-saturated acyl-CoA + O2 = a (2E)-enoyl-CoA + H2O2 [RHEA:38959]
